Glycerophospholipid metabolism in Paenibacillus bovis

Class: Membrane lipid metabolism. Proteins placed by automatic annotation (unreviewed entries).

Member: glycerol-3-phosphate dehydrogenase [NAD(P)(+)] (EC 1.1.1.94); glycerol-3-phosphate dehydrogenase (NAD(+)) (EC 1.1.1.8). Genes: gpsA (AR543_16590, A0A172ZIU5)
  sn-glycerol 3-phosphate + NAD(+) = dihydroxyacetone phosphate + NADH + H(+) [RHEA:11092]
  sn-glycerol 3-phosphate + NADP(+) = dihydroxyacetone phosphate + NADPH + H(+) [RHEA:11096]
Member: heptaprenylglyceryl phosphate synthase (EC 2.5.1.n9). Genes: pcrB (AR543_22190, A0A172ZLG5)
  sn-glycerol 1-phosphate + all-trans-heptaprenyl diphosphate = 3-heptaprenyl-sn-glycero-1-phosphate + diphosphate [RHEA:33495]
